Solute transport > carrier-mediated transport > APC-type transporter superfamily > NCS-1-type transporter activities
Solanum tuberosum, MapMan bin assignment (Mercator4 v7, UniTato)

Identifier: 24.2.3.2
Parent bin: Solute transport > carrier-mediated transport > APC-type transporter superfamily
Child terms with annotated genes: Solute transport > carrier-mediated transport > APC-type transporter superfamily > NCS-1-type transporter activities > nucleobase cation transporter *(PLUTO) (1)

Solute transport > carrier-mediated transport > APC-type transporter superfamily > NCS-1-type transporter activities > nucleobase cation transporter *(PLUTO) (1):
- Soltu.DM.09G004920
